A KEGG organism pathway
Organism: Bacillus paralicheniformis (Prokaryotes > Bacteria > Bacilli > Bacillus)
Projected from a reference pathway through KEGG orthologs, so not all of it need apply to this organism.

Reactions
  3-Oxo-OPC8-CoA => OPC6-CoA. OPC6-CoA + Acetyl-CoA <=> CoA + 3-Oxo-OPC8-CoA (R07891, EC 2.3.1.16). Catalysed by acetyl-CoA acyltransferase: fadA (BaLi_c35290).
  3-Oxo-OPC6-CoA => OPC4-CoA. OPC4-CoA + Acetyl-CoA <=> CoA + 3-Oxo-OPC6-CoA (R07895, EC 2.3.1.16). Catalysed by acetyl-CoA acyltransferase: fadA.
  3-Oxo-OPC4-CoA => (+)-7-Isojasmonic acid CoA. (+)-7-Isojasmonic acid CoA + Acetyl-CoA <=> CoA + 3-Oxo-OPC4-CoA (R07899, EC 2.3.1.16). Catalysed by acetyl-CoA acyltransferase: fadA.

Name of this pathway: alpha-Linolenic acid metabolism - Bacillus paralicheniformis
KEGG pathway blh00592
Class: Metabolism > Lipid metabolism
